# RNA processing > RNA modification > thiolation > CTU1-URM1 pathway

Organism: Calamus simplicifolius
Source: MapMan bin assignment (PLAZA 5.0)

RNA processing > RNA modification > thiolation > CTU1-URM1 pathway > mercaptopyruvate sulfurtransferase (MST/RDH) (3):
CALSI_Maker00006634, CALSI_Maker00025262, CALSI_Maker00047542

RNA processing > RNA modification > thiolation > CTU1-URM1 pathway > sulfur carrier protein (URM1) (2):
CALSI_Maker00042452 CALSI_Maker00031134

RNA processing > RNA modification > thiolation > CTU1-URM1 pathway > adenylyltransferase (CNX5) (1):
CALSI_Maker00008165

RNA processing > RNA modification > thiolation > CTU1-URM1 pathway > CTU1-CTU2 tRNA thiouridylase complex (5):
CALSI_Maker00000370, CALSI_Maker00028515, CALSI_Maker00027367, CALSI_Maker00005117, CALSI_Maker00005159

Identifier: 16.5.5.1
Parent bin: RNA processing > RNA modification > thiolation
Child terms with annotated genes: RNA processing > RNA modification > thiolation > CTU1-URM1 pathway > mercaptopyruvate sulfurtransferase (MST/RDH) (3); RNA processing > RNA modification > thiolation > CTU1-URM1 pathway > sulfur carrier protein (URM1) (2); RNA processing > RNA modification > thiolation > CTU1-URM1 pathway > adenylyltransferase (CNX5) (1); RNA processing > RNA modification > thiolation > CTU1-URM1 pathway > CTU1-CTU2 tRNA thiouridylase complex (5)
